Nuclear Envelope (NE) Reassembly

Organism: Caenorhabditis elegans
Source: Reactome R-CEL-2995410; GO: mitotic nuclear membrane reassembly (GO:0007084)

Inferred computationally, by protein orthology, from the curated human pathway; names of forms and residue numbers follow that pathway's proteins.

Evidence (PubMed): 29119545, 23498932

Part of: Mitotic Anaphase
Child pathways:
- Initiation of Nuclear Envelope (NE) Reformation
- Sealing of the nuclear envelope (NE) by ESCRT-III
- Postmitotic nuclear pore complex (NPC) reformation

Participating genes (sub-pathways included) (32): C01A2.4, R12C12.5, baf-1, ccct-1, chmp-7, istr-1, lem-4, let-92, npp-10, npp-14, npp-15, npp-18, npp-2, npp-20, npp-23, npp-5, npp-6, paa-1, ran-1, ran-2, ran-3, smo-1, spas-1, srap-1, sur-6, ubc-9, vps-2, vps-20, vps-24, vps-32.1, vps-4, vrk-1